GDP-alpha-D-mannose biosynthesis in Grimontia hollisae CIP 101886

Class: Nucleotide-sugar biosynthesis. Proteins placed by automatic annotation (unreviewed entries).

Sub-pathway: GDP-alpha-D-mannose from alpha-D-mannose 1-phosphate (GTP route)
Step 1 of 1: mannose-1-phosphate guanylyltransferase (EC 2.7.7.13). Genes: VHA_003274 (D0IBZ5)
  alpha-D-mannose 1-phosphate + GTP + H(+) = GDP-alpha-D-mannose + diphosphate [RHEA:15229]
